Glycogen biosynthesis in Sphaerimonospora thailandensis

Class: Glycan biosynthesis. Proteins placed by automatic annotation (unreviewed entries).

Member: glucose-1-phosphate adenylyltransferase (EC 2.7.7.27). Genes: glgC (Mth01_32600, A0A8J3RBW2)
  alpha-D-glucose 1-phosphate + ATP + H(+) = ADP-alpha-D-glucose + diphosphate [RHEA:12120]
Member: maltokinase (EC 2.7.1.175). Genes: Mth01_46430 (A0A8J3RD33)
  D-maltose + ATP = alpha-maltose 1-phosphate + ADP + H(+) [RHEA:31915]
Other members. Genes: glgB (Mth01_46460, A0A8J3W1S8)
